(R)-pantothenate biosynthesis in Sulfurifustis variabilis

Class: Cofactor biosynthesis. Proteins placed by automatic annotation (unreviewed entries).

Sub-pathway: (R)-pantoate from 3-methyl-2-oxobutanoate
Step 1 of 2: 3-methyl-2-oxobutanoate hydroxymethyltransferase (EC 2.1.2.11). Genes: panB (SVA_2128, A0A1B4V564)
  (6R)-5,10-methylene-5,6,7,8-tetrahydrofolate + 3-methyl-2-oxobutanoate + H2O = 2-dehydropantoate + (6S)-5,6,7,8-tetrahydrofolate [RHEA:11824]

Sub-pathway: beta-alanine from L-aspartate
Step 1 of 1: aspartate 1-decarboxylase (EC 4.1.1.11). Genes: panD (SVA_2126, A0A1B4VDT6)
  L-aspartate + H(+) = beta-alanine + CO2 [RHEA:19497]

Sub-pathway: (R)-pantothenate from (R)-pantoate and beta-alanine
Step 1 of 1: pantoate--beta-alanine ligase (AMP-forming) (EC 6.3.2.1). Genes: panC (SVA_2127, A0A1B4V573)
  (R)-pantoate + beta-alanine + ATP = (R)-pantothenate + AMP + diphosphate + H(+) [RHEA:10912]
